L-phenylalanine degradation V

Organism: Zea mays CML247
Source: MaizeGDB_E2P2_CML247 E2P2 pathway table (computationally predicted pathway/genome database)

Identifier: PWY-7158
Pathway class: L-phenylalanine Degradation
Evidence in the reference record: computational, experimental
References: PMID 20959559

Summary (from the reference record of this pathway):
Phenylalanine hydroxylase (PAH) catalyzes the degradation of phenylalanine to tyrosine. The enzyme was reported in human, animal and some microbes. Deficiency of PAH in human is related to the metabolic disorder phenylketonuria. It is only very recent, through a phylogenetic and biochemical study, PAH was shown to present in nonflowering plants [PMID 20959559]. Still, there is no evidence for its presence in flowering plants [PMID 20959559, 18245455]. The cofactor for human PAH is tetrahydrobiopterin [PMID 10727395] which however does not exist in plants. In vitro assay of recombinant PAH from chlamydomonas or moss showed highest enzyme activity with 10-formyltetrahydrofolate. Thus 10-formyltetrahydrofolate is very likely to be the in vivo cofactor in plants [PMID 20959559]. PAH reaction converts the cofactor 10-formyltetrahydrofolate to 10-formyltetrahydrofolate-4a-carbinolamine which needs to be recycled back to 10-formyltetrahydrofolate. Similar to the human pathway (see L-phenylalanine degradation I (aerobic)), the cofactor regeneration in plants needs pterin-4a-carbinolamine dehydratase (PCD) and q-dihydropterin reductase (qDHPR). Plant PCD has been identified [18245455], but qDHPR remains to be unknown in plants. The qDHPR reaction seems unlikely to be mediated by dihydrofolate reductase (DHFR, EC 1.5.1.3) because PAH and PCD are both plastidial yet DHFR is in mitochondria [PMID 21275646].

Reactions in order:
1. 4a-hydroxy-N10-formyltetrahydrofolate => an N10-formyl-7,8-dihydrofolate + H2O (EC 4.2.1.96; RXN-13908)
   enzyme: 4a-hydroxytetrahydrobiopterin dehydratase, encoded by Zm00023ab065200, Zm00023ab161740
   follows step 3
2. an N10-formyl-7,8-dihydrofolate + NADH + H+ => an N10-formyltetrahydrofolate + NAD+ (EC 1.5.1.34; RXN-13909)
   no enzyme is linked to this step in the database
3. L-phenylalanine + an N10-formyltetrahydrofolate + dioxygen => 4a-hydroxy-N10-formyltetrahydrofolate + L-tyrosine (EC 1.14.16.1; RXN-13907)
   no enzyme is linked to this step in the database

Genes (2): Zm00023ab065200, Zm00023ab161740
